One subsystem of Gut microbiome atlas model msp_1691, a genome-scale metabolic model of unclassified Phascolarctobacterium (metagenomic species pangenome msp_1691): 3 reactions.
The model file names no subsystems; reactions are grouped by the subsystem or pathway that their identifiers have in BiGG, VMH, KEGG or MetaCyc, so a group may be only a fragment of its pathway.

1. Phosphoenolpyruvate 2,3-phosphonomutase, EC 5.4.2.9
   Phosphoenolpyruvate => H+ + 3-Phosphonopyruvate  (cytosol)

2. (2-Aminoethyl)phosphonate:pyruvate aminotransferase, EC 2.6.1.37
   Pyruvate + Ciliatine <=> L-Alanine + Phosphonoacetaldehyde  (cytosol)

3. 2-Phosphonoacetaldehyde phosphonohydrolase, EC 3.11.1.1
   H2O + Phosphonoacetaldehyde => Phosphate + Acetaldehyde  (cytosol)

Subsystem: Phosphonate and phosphinate metabolism